Organism: Chlamydomonas reinhardtii
Source: ChlamyCyc 9.0 (computationally predicted pathway/genome database)

Steps:
1. a [glycerolipid]-(5Z,8Z,11Z,14Z,17Z)-icosapentaenoate + coenzyme A <=> (5Z,8Z,11Z,14Z,17Z)-icosapentaenoyl-CoA + a glycerolipid (EC 2.3.1.23)
   no enzyme is linked to this step in the database
2. malonyl-CoA + (5Z,8Z,11Z,14Z,17Z)-icosapentaenoyl-CoA + H+ => (5Z,8Z,11Z,14Z,17Z)-3-oxodocosapentaenoyl-CoA + coenzyme A + CO2 (EC 2.3.1)
   no enzyme is linked to this step in the database
3. (5Z,8Z,11Z,14Z,17Z)-3-oxodocosapentaenoyl-CoA + NAD(P)H + H+ => (3R,5Z,8Z,11Z,14Z,17Z)-3-hydroxydocosapentaenoyl-CoA + NAD(P)+ (EC 1.1.1.330)
   no enzyme is linked to this step in the database
4. (3R,5Z,8Z,11Z,14Z,17Z)-3-hydroxydocosapentaenoyl-CoA => (2E,7Z,10Z,13Z,16Z,19Z)-docosahexaenoyl-CoA + H2O (EC 4.2.1.134)
   no enzyme is linked to this step in the database
5. (2E,7Z,10Z,13Z,16Z,19Z)-docosahexaenoyl-CoA + a reduced unknown electron carrier => (7Z,10Z,13Z,16Z,19Z)-docosapentaenoyl-CoA + an oxidized unknown electron carrier (EC 1.3.1.93)
   no enzyme is linked to this step in the database
6. (7Z,10Z,13Z,16Z,19Z)-docosapentaenoyl-CoA + a glycerolipid <=> a [glycerolipid](7Z,10Z,13Z,16Z,19Z)-docosapentaenoate + coenzyme A (EC 2.3.1)
   no enzyme is linked to this step in the database
7. a [glycerolipid](7Z,10Z,13Z,16Z,19Z)-docosapentaenoate + oxygen + 2 ferrocytochrome b5 + 2 H+ => a [glycerolipid]-(4Z,7Z,10Z,13Z,16Z,19Z)-docosahexaenoate + 2 ferricytochrome b5 + 2 H2O (EC 1.14.19.31)
   enzyme: docosapentaenoyl-lipid 4-desaturase, encoded by Cre01.g037700, Cre16.g665250; evidence: computational

Genes (2): Cre01.g037700, Cre16.g665250

This is the pathway docosahexaenoate biosynthesis I (lower eukaryotes)

Identifier: PWY-7053
Pathway class: Docosahexaenoate Biosynthesis
Evidence: computational

Summary:
Supporting evidence for this pathway in Chlamydomonas reinhardtii: Enzyme(s) that catalyzes one or more of the key reactions in this pathway were predicted in Chlamydomonas reinhardtii.

Summary from MetaCyc:

Polyunsaturated long chain fatty acids (PUFAs) have18 or more carbon atoms containing more than one double bond in its backbone. The PUFAs that have 2 or more cis double bonds separated from each other by a single methylene group are generally either ω3 or ω6 fatty acids, and are considered essential fatty acids for mammals.

PUFAs accumulate in many algae, mosses and ferns, where they are found in all major glycerol lipids and represent major constituents of membranes [PMID 16728405]. They are also produced by some marine bacteria, but are not commonly found in higher plants. 

Docosahexanoate (DHA) is a 22 carbon long chain polyunsaturated fatty acid (LCPUFA) with 6 methylene interrupted cis double bonds [PMID 15292371]. DHA and other LCPUFAs like arachidonate and eicosapentaenoate are precursors of different classes of eicosanoid effectors involved in the regulation of many important mammalian functions [PMID 14704315]. 

In algae, fungi and lower plants DHA is synthesized de novo from acetate. Mammals are not able to synthesis DHA de novo, and instead synthesize it from the essential fatty acid α-linolenate (which they obtain in their diet) via alternating steps of aerobic desaturation and elongation [PMID 11397798, 14704315].

Another method of DHA synthesis is described in some marine bacteria and primitive eukaryotes utilizing the polyketide syntase systems [PMID 12835316] (see docosahexaenoate biosynthesis II (bacteria)).

About this Pathway

For simplicity, this pathway begins with (5Z,8Z,11Z,14Z,17Z)-icosapentaenoate, in its lipid-incorporated form, which is the form found in most cells. Different organisms produce this 20-carbon polyunsaturated fatty acid by different routes, which are described by the pathway links in the diagram. Once (5Z,8Z,11Z,14Z,17Z)-icosapentaenoate is transferred from the lipid to a coenzyme A carrier, it is elongated to docosapentaenoate via a C20 Δ5-polyunsaturated fatty acyl-CoA elongase. The elongated fatty acid is transferred back to a lipid, where it undergoes a 4-desaturation by acyl-lipid 4-desaturase to yield DHA [PMID 11397798].

Mammals were thought to synthesize DHA only via a 4-desaturase-independent pathway, involving an additional Δ7 elongation and a 6-desaturation step in the endoplasmic reticulum, followed by a two carbon shortening via limited β-oxidation in peroxisomes [PMID 10903473] (see docosahexaenoate biosynthesis III (6-desaturase, mammals)). However, that fact has been challenged following the finding that the desaturase enzyme encoded by the HS05918 gene can also catalyze 4-desaturation reactions [PMID 26065859] (see docosahexaenoate biosynthesis IV (4-desaturase, mammals)).
